A KEGG organism pathway
Organism: Trichlorobacter ammonificans (Prokaryotes > Bacteria > Thermodesulfobacteriota > Trichlorobacter)
Projected from a reference pathway through KEGG orthologs, so not all of it need apply to this organism.

Reactions:
  Benzoyl phosphate => Benzoate. Benzoyl phosphate + H2O <=> Benzoate + Orthophosphate (R01421, EC 3.6.1.7). Catalysed by acylphosphatase: acyP (GEAMG1_2123).
  Phenol => 4-Hydroxybenzoate. 4-Hydroxybenzoate <=> Phenol + CO2 (R01238, EC 4.1.1.61). Catalysed by flavin prenyltransferase: ubiX (GEAMG1_2804).

The pathway described above: Aminobenzoate degradation - Trichlorobacter ammonificans
KEGG pathway tamm00627
Class: Metabolism > Xenobiotics biodegradation and metabolism
